A KEGG organism pathway
Organism: Kitasatospora setae (Prokaryotes > Bacteria > Actinomycetota > Kitasatospora)
Genes are placed on KEGG's reference pathway by orthology. The organism may not use every step.

[Reaction sequence 1]
1) L-Methionine => S-Adenosyl-L-methionine. Orthophosphate + Diphosphate + S-Adenosyl-L-methionine <=> ATP + L-Methionine + H2O (R00177, EC 2.5.1.6). Catalysed by S-adenosylmethionine synthetase: metK (KSE_13830).
2) S-Adenosyl-L-methionine => S-Adenosyl-L-homocysteine. S-Adenosyl-L-methionine + DNA cytosine <=> S-Adenosyl-L-homocysteine + 5-Methylcytosine in DNA (R04858, EC 2.1.1.37). Catalysed by DNA (cytosine-5)-methyltransferase 1: KSE_35700, KSE_37940, KSE_57860.
3) S-Adenosyl-L-homocysteine => L-Homocysteine. S-Adenosyl-L-homocysteine + H2O <=> Adenosine + L-Homocysteine (R00192, EC 3.13.2.1). Catalysed by adenosylhomocysteinase: ahcY (KSE_29320).
4) L-Serine + L-Homocysteine => L-Cystathionine. L-Serine + L-Homocysteine <=> L-Cystathionine + H2O (R01290, EC 4.2.1.22). Catalysed by cystathionine beta-synthase: cbs (KSE_47260).

[Reaction sequence 2 (genes listed for only part of it)]
1) Tetrahydrofolate <=> 5,10-Methylenetetrahydrofolate. 5,10-Methylenetetrahydrofolate + Glycine + H2O <=> Tetrahydrofolate + L-Serine (R00945, EC 2.1.2.1). Catalysed by glycine hydroxymethyltransferase: glyA2 (KSE_03960), glyA3 (KSE_50100), glyA1 (KSE_50870).
2) 5,10-Methylenetetrahydrofolate <=> 5,10-Methenyltetrahydrofolate. 5,10-Methylenetetrahydrofolate + NADP+ <=> 5,10-Methenyltetrahydrofolate + NADPH (R01220, EC 1.5.1.5). Catalysed by methylenetetrahydrofolate dehydrogenase (NADP+) / methenyltetrahydrofolate cyclohydrolase: folD1 (KSE_30570), folD2 (KSE_72190).
3) 5,10-Methenyltetrahydrofolate <=> 10-Formyltetrahydrofolate. 5,10-Methenyltetrahydrofolate + H2O <=> 10-Formyltetrahydrofolate + H+ (R01655, EC 3.5.4.9). Catalysed by methylenetetrahydrofolate dehydrogenase (NADP+) / methenyltetrahydrofolate cyclohydrolase: folD1, folD2.
4) 10-Formyltetrahydrofolate <=> Tetrahydrofolate. Reaction R00943. No gene is listed for this step.

[Further reactions]
* Betaine aldehyde => Betaine. Betaine aldehyde + NAD+ + H2O <=> Betaine + NADH + 2 H+ (R02565, EC 1.2.1.8). Catalysed by betaine-aldehyde dehydrogenase: KSE_08930, KSE_52670, KSE_52730.
* Betaine aldehyde => Betaine. Betaine aldehyde + NADP+ + H2O <=> Betaine + NADPH + 2 H+ (R02566, EC 1.2.1.8). Catalysed by betaine-aldehyde dehydrogenase: KSE_08930, KSE_52670, KSE_52730.
* 5-Methyltetrahydrofolate <=> Tetrahydrofolate. 5-Methyltetrahydrofolate + L-Homocysteine <=> Tetrahydrofolate + L-Methionine (R00946, EC 2.1.1.13). Catalysed by 5-methyltetrahydrofolate--homocysteine methyltransferase: metH (KSE_66510).
* Tetrahydrofolate <=> 5,10-Methylenetetrahydrofolate. [Protein]-S8-aminomethyldihydrolipoyllysine + Tetrahydrofolate <=> Dihydrolipoylprotein + 5,10-Methylenetetrahydrofolate + Ammonia (R04125, EC 2.1.2.10). Catalysed by glycine cleavage system T protein (aminomethyltransferase): gcvT (KSE_50890).
* 5,10-Methylenetetrahydrofolate <=> Dihydrofolate. dUMP + 5,10-Methylenetetrahydrofolate <=> Dihydrofolate + dTMP (R02101, EC 2.1.1.45). Catalysed by thymidylate synthase: KSE_32360.
* 5,10-Methylenetetrahydrofolate <=> Tetrahydrofolate. 5,10-Methylenetetrahydrofolate + dUMP + NADPH + H+ <=> Tetrahydrofolate + dTMP + NADP+ (R06613, EC 2.1.1.148). Catalysed by thymidylate synthase (FAD): thyX (KSE_53330).
* 5,10-Methylenetetrahydrofolate => 5-Methyltetrahydrofolate. 5-Methyltetrahydrofolate + NAD+ <=> 5,10-Methylenetetrahydrofolate + NADH + H+ (R07168, EC 1.5.1.54). Catalysed by methylenetetrahydrofolate reductase (NADH): metF (KSE_21420).
* 5,10-Methenyltetrahydrofolate => Folinic acid. Folinic acid <=> 5,10-Methenyltetrahydrofolate + H2O (R02300, EC 2.1.2.10). Catalysed by glycine cleavage system T protein (aminomethyltransferase): gcvT.
* Folinic acid => 5,10-Methenyltetrahydrofolate. ATP + Folinic acid + H+ <=> ADP + Orthophosphate + 5,10-Methenyltetrahydrofolate (R02301, EC 6.3.3.2). Catalysed by 5-formyltetrahydrofolate cyclo-ligase: KSE_45830.
* 5,10-Methenyltetrahydrofolate => Tetrahydrofolate. 5'-Phosphoribosylglycinamide + 5,10-Methenyltetrahydrofolate + H2O <=> 5'-Phosphoribosyl-N-formylglycinamide + Tetrahydrofolate (R04326, EC 2.1.2.2). Catalysed by phosphoribosylglycinamide formyltransferase 1: purN2 (KSE_10990), purN1 (KSE_30600).
* 10-Formyltetrahydrofolate => Tetrahydrofolate. 10-Formyltetrahydrofolate + H2O <=> Formate + Tetrahydrofolate (R00944, EC 3.5.1.10). Catalysed by formyltetrahydrofolate deformylase: purU (KSE_44850).
* 10-Formyltetrahydrofolate <=> Tetrahydrofolate. 10-Formyltetrahydrofolate + 5'-Phosphoribosylglycinamide <=> Tetrahydrofolate + 5'-Phosphoribosyl-N-formylglycinamide (R04325, EC 2.1.2.2). Catalysed by phosphoribosylglycinamide formyltransferase 1: purN2, purN1.
* 10-Formyltetrahydrofolate <=> Tetrahydrofolate. 10-Formyltetrahydrofolate + 1-(5'-Phosphoribosyl)-5-amino-4-imidazolecarboxamide <=> Tetrahydrofolate + 1-(5'-Phosphoribosyl)-5-formamido-4-imidazolecarboxamide (R04560, EC 2.1.2.3). Catalysed by phosphoribosylaminoimidazolecarboxamide formyltransferase / IMP cyclohydrolase: purH (KSE_30590).
* L-Homocysteine => L-Methionine. S-Methyl-L-methionine + L-Homocysteine <=> 2 L-Methionine (R11063, EC 2.1.1.10). Catalysed by homocysteine S-methyltransferase: mmuM (KSE_15610).

[Other genes on the map]
* gcvP (KSE_15260): putative glycine dehydrogenase [K00281; EC 1.4.4.2]
* lpd1 (KSE_22160): putative dihydrolipoamide dehydrogenase [K00382; EC 1.8.1.4]
* lpd2 (KSE_61140): putative dihydrolipoamide dehydrogenase [K00382; EC 1.8.1.4]
* gcvH (KSE_50880): putative glycine cleavage system H protein [K02437]

This pathway is One carbon pool by folate - Kitasatospora setae.
KEGG pathway ksk00670
Class: Metabolism > Metabolism of cofactors and vitamins

[Modules complete in this genome]
* Methionine degradation (M00035)
* Glycine cleavage system (M00621)
